Beta-carotene biosynthesis in Gomphillus americanus

Class: Carotenoid biosynthesis. Proteins placed by automatic annotation (unreviewed entries).

Member: lycopene beta-cyclase (EC 5.5.1.19); 15-cis-phytoene synthase (EC 2.5.1.32). Genes: GOMPHAMPRED_003888 (A0A8H3FKK2)
  all-trans-lycopene = gamma-carotene [RHEA:32219]
  gamma-carotene = all-trans-beta-carotene [RHEA:32239]
  2 (2E,6E,10E)-geranylgeranyl diphosphate = 15-cis-phytoene + 2 diphosphate [RHEA:34475]
